Oxidative phosphorylation in Colobus angolensis palliatus

Class: Energy metabolism. Proteins placed by automatic annotation (unreviewed entries).

Member: cytochrome-c oxidase (EC 7.1.1.9). Genes: COX1 (A0A0U2SJ55)
  4 Fe(II)-[cytochrome c] + O2 + 8 H(+)(in) = 4 Fe(III)-[cytochrome c] + 2 H2O + 4 H(+)(out) [RHEA:11436]
Other members. Genes: ENSCANG00000002388.1 (A0A2K5H8H1), ENSCANG00000003089.1 (A0A2K5H8Y8), ENSCANG00000006444.1 (A0A2K5HBE9), ENSCANG00000007459.1 (A0A2K5HCD4), ENSCANG00000001655.1 (A0A2K5HFW2), ENSCANG00000013253.1 (A0A2K5HHB1), ENSCANG00000016098.1 (A0A2K5HJZ4), ENSCANG00000016326.1 (A0A2K5HK75), ENSCANG00000022530.1 (A0A2K5HQZ3), ENSCANG00000028626.1 (A0A2K5I1C1), ENSCANG00000030481.1 (A0A2K5IC92), ENSCANG00000030690.1 (A0A2K5ICY2), ENSCANG00000030656.1 (A0A2K5ICZ9), ENSCANG00000034770.1 (A0A2K5J164), ENSCANG00000036524.1 (A0A2K5JBD1), ENSCANG00000037758.1 (A0A2K5JIB5), ENSCANG00000039987.1 (A0A2K5JUS9), ENSCANG00000042080.1 (A0A2K5K6T1), ENSCANG00000042259.1 (A0A2K5K7T1), ENSCANG00000042335.1 (A0A2K5K8A6)
